Peptide metabolism in Sphingosinicella microcystinivorans B9
Subsystem of AGORA2 Sphingosinicella microcystinivorans B9, a genome-scale metabolic model of Sphingosinicella microcystinivorans B9, version 2.01. It holds 18 reactions and 8 genes.

1. Hydrolysis of L-alanyl-L-aspartate, EC 3.4.11.23
   L-alanyl-L-aspartate + H2O <=> L-alanine + L-aspartate  (cytosol)
   Genes: Sphingosinicella_microcystinivorans_B9__.RAST.CDS.1113 or (Sphingosinicella_microcystinivorans_B9__.RAST.CDS.3118 or Sphingosinicella_microcystinivorans_B9__.RAST.CDS.3426) or (Sphingosinicella_microcystinivorans_B9__.RAST.CDS.966 or Sphingosinicella_microcystinivorans_B9__.RAST.CDS.512) or (Sphingosinicella_microcystinivorans_B9__.RAST.CDS.2807 or Sphingosinicella_microcystinivorans_B9__.RAST.CDS.2103) or Sphingosinicella_microcystinivorans_B9__.RAST.CDS.335 or (Sphingosinicella_microcystinivorans_B9__.RAST.CDS.2103 or Sphingosinicella_microcystinivorans_B9__.RAST.CDS.2807)

2. Hydrolysis of L-alanyl-L-glutamine, EC 3.4.11.23
   L-alanyl-L-glutamine + H2O <=> L-alanine + L-glutamine  (cytosol)
   Genes: Sphingosinicella_microcystinivorans_B9__.RAST.CDS.1113 or (Sphingosinicella_microcystinivorans_B9__.RAST.CDS.3426 or Sphingosinicella_microcystinivorans_B9__.RAST.CDS.3118) or (Sphingosinicella_microcystinivorans_B9__.RAST.CDS.966 or Sphingosinicella_microcystinivorans_B9__.RAST.CDS.512) or (Sphingosinicella_microcystinivorans_B9__.RAST.CDS.2103 or Sphingosinicella_microcystinivorans_B9__.RAST.CDS.2807) or Sphingosinicella_microcystinivorans_B9__.RAST.CDS.335 or (Sphingosinicella_microcystinivorans_B9__.RAST.CDS.2807 or Sphingosinicella_microcystinivorans_B9__.RAST.CDS.2103)

3. Hydrolysis of L-alanyl-L-glutamate, EC 3.4.11.23
   L-alanyl-L-glutamate + H2O <=> L-alanine + L-glutamate  (cytosol)
   Genes: Sphingosinicella_microcystinivorans_B9__.RAST.CDS.1113 or (Sphingosinicella_microcystinivorans_B9__.RAST.CDS.3118 or Sphingosinicella_microcystinivorans_B9__.RAST.CDS.3426) or (Sphingosinicella_microcystinivorans_B9__.RAST.CDS.512 or Sphingosinicella_microcystinivorans_B9__.RAST.CDS.966) or (Sphingosinicella_microcystinivorans_B9__.RAST.CDS.2103 or Sphingosinicella_microcystinivorans_B9__.RAST.CDS.2807) or Sphingosinicella_microcystinivorans_B9__.RAST.CDS.335 or (Sphingosinicella_microcystinivorans_B9__.RAST.CDS.2807 or Sphingosinicella_microcystinivorans_B9__.RAST.CDS.2103)

4. Hydrolysis of L-alanylglycine, EC 3.4.11.23
   L-alanylglycine + H2O <=> L-alanine + Glycine  (cytosol)
   Genes: Sphingosinicella_microcystinivorans_B9__.RAST.CDS.1113 or (Sphingosinicella_microcystinivorans_B9__.RAST.CDS.3426 or Sphingosinicella_microcystinivorans_B9__.RAST.CDS.3118) or (Sphingosinicella_microcystinivorans_B9__.RAST.CDS.966 or Sphingosinicella_microcystinivorans_B9__.RAST.CDS.512) or (Sphingosinicella_microcystinivorans_B9__.RAST.CDS.2807 or Sphingosinicella_microcystinivorans_B9__.RAST.CDS.2103) or Sphingosinicella_microcystinivorans_B9__.RAST.CDS.335 or (Sphingosinicella_microcystinivorans_B9__.RAST.CDS.2807 or Sphingosinicella_microcystinivorans_B9__.RAST.CDS.2103)

5. Hydrolysis of L-alanyl-L-histidine, EC 3.4.11.23
   L-alanyl-L-histidine + H2O <=> L-alanine + L-histidine  (cytosol)
   Genes: Sphingosinicella_microcystinivorans_B9__.RAST.CDS.1113 or (Sphingosinicella_microcystinivorans_B9__.RAST.CDS.3118 or Sphingosinicella_microcystinivorans_B9__.RAST.CDS.3426) or (Sphingosinicella_microcystinivorans_B9__.RAST.CDS.512 or Sphingosinicella_microcystinivorans_B9__.RAST.CDS.966) or (Sphingosinicella_microcystinivorans_B9__.RAST.CDS.2807 or Sphingosinicella_microcystinivorans_B9__.RAST.CDS.2103) or Sphingosinicella_microcystinivorans_B9__.RAST.CDS.335 or (Sphingosinicella_microcystinivorans_B9__.RAST.CDS.2103 or Sphingosinicella_microcystinivorans_B9__.RAST.CDS.2807)

6. Hydrolysis of L-alanyl-L-leucine, EC 3.4.11.23
   L-alanyl-L-leucine + H2O <=> L-alanine + L-leucine  (cytosol)
   Genes: Sphingosinicella_microcystinivorans_B9__.RAST.CDS.1113 or (Sphingosinicella_microcystinivorans_B9__.RAST.CDS.3118 or Sphingosinicella_microcystinivorans_B9__.RAST.CDS.3426) or (Sphingosinicella_microcystinivorans_B9__.RAST.CDS.512 or Sphingosinicella_microcystinivorans_B9__.RAST.CDS.966) or (Sphingosinicella_microcystinivorans_B9__.RAST.CDS.2103 or Sphingosinicella_microcystinivorans_B9__.RAST.CDS.2807) or Sphingosinicella_microcystinivorans_B9__.RAST.CDS.335 or (Sphingosinicella_microcystinivorans_B9__.RAST.CDS.2103 or Sphingosinicella_microcystinivorans_B9__.RAST.CDS.2807)

7. Hydrolysis of L-alanyl-L-threonine, EC 3.4.11.23
   L-alanyl-L-threonine + H2O <=> L-alanine + L-threonine  (cytosol)
   Genes: Sphingosinicella_microcystinivorans_B9__.RAST.CDS.1113 or (Sphingosinicella_microcystinivorans_B9__.RAST.CDS.3118 or Sphingosinicella_microcystinivorans_B9__.RAST.CDS.3426) or (Sphingosinicella_microcystinivorans_B9__.RAST.CDS.512 or Sphingosinicella_microcystinivorans_B9__.RAST.CDS.966) or (Sphingosinicella_microcystinivorans_B9__.RAST.CDS.2807 or Sphingosinicella_microcystinivorans_B9__.RAST.CDS.2103) or Sphingosinicella_microcystinivorans_B9__.RAST.CDS.335 or (Sphingosinicella_microcystinivorans_B9__.RAST.CDS.2103 or Sphingosinicella_microcystinivorans_B9__.RAST.CDS.2807)

8. Hydrolysis of L-methionyl-L-alanine, EC 3.4.11.23
   H2O + L-methionyl-L-alanine <=> L-alanine + L-methionine  (cytosol)
   Genes: Sphingosinicella_microcystinivorans_B9__.RAST.CDS.1113 or (Sphingosinicella_microcystinivorans_B9__.RAST.CDS.3426 or Sphingosinicella_microcystinivorans_B9__.RAST.CDS.3118) or (Sphingosinicella_microcystinivorans_B9__.RAST.CDS.512 or Sphingosinicella_microcystinivorans_B9__.RAST.CDS.966) or (Sphingosinicella_microcystinivorans_B9__.RAST.CDS.2807 or Sphingosinicella_microcystinivorans_B9__.RAST.CDS.2103) or Sphingosinicella_microcystinivorans_B9__.RAST.CDS.335 or (Sphingosinicella_microcystinivorans_B9__.RAST.CDS.2807 or Sphingosinicella_microcystinivorans_B9__.RAST.CDS.2103)

9. Hydrolysis of Glycyl-L-methionine, EC 3.4.11.23
   Glycyl-L-methionine + H2O <=> Glycine + L-methionine  (cytosol)
   Genes: Sphingosinicella_microcystinivorans_B9__.RAST.CDS.1113 or (Sphingosinicella_microcystinivorans_B9__.RAST.CDS.3118 or Sphingosinicella_microcystinivorans_B9__.RAST.CDS.3426) or (Sphingosinicella_microcystinivorans_B9__.RAST.CDS.512 or Sphingosinicella_microcystinivorans_B9__.RAST.CDS.966) or (Sphingosinicella_microcystinivorans_B9__.RAST.CDS.2103 or Sphingosinicella_microcystinivorans_B9__.RAST.CDS.2807) or Sphingosinicella_microcystinivorans_B9__.RAST.CDS.335 or (Sphingosinicella_microcystinivorans_B9__.RAST.CDS.2103 or Sphingosinicella_microcystinivorans_B9__.RAST.CDS.2807)

10. Hydrolysis of Glycyl-L-asparagine, EC 3.4.11.23
   Glycyl-L-asparagine + H2O <=> L-asparagine + Glycine  (cytosol)
   Genes: Sphingosinicella_microcystinivorans_B9__.RAST.CDS.1113 or (Sphingosinicella_microcystinivorans_B9__.RAST.CDS.3118 or Sphingosinicella_microcystinivorans_B9__.RAST.CDS.3426) or (Sphingosinicella_microcystinivorans_B9__.RAST.CDS.966 or Sphingosinicella_microcystinivorans_B9__.RAST.CDS.512) or (Sphingosinicella_microcystinivorans_B9__.RAST.CDS.2807 or Sphingosinicella_microcystinivorans_B9__.RAST.CDS.2103) or Sphingosinicella_microcystinivorans_B9__.RAST.CDS.335 or (Sphingosinicella_microcystinivorans_B9__.RAST.CDS.2807 or Sphingosinicella_microcystinivorans_B9__.RAST.CDS.2103)

11. Hydrolysis of Glycyl-L-aspartate, EC 3.4.11.23
   Glycyl-L-aspartate + H2O <=> L-aspartate + Glycine  (cytosol)
   Genes: Sphingosinicella_microcystinivorans_B9__.RAST.CDS.1113 or (Sphingosinicella_microcystinivorans_B9__.RAST.CDS.3118 or Sphingosinicella_microcystinivorans_B9__.RAST.CDS.3426) or (Sphingosinicella_microcystinivorans_B9__.RAST.CDS.966 or Sphingosinicella_microcystinivorans_B9__.RAST.CDS.512) or (Sphingosinicella_microcystinivorans_B9__.RAST.CDS.2103 or Sphingosinicella_microcystinivorans_B9__.RAST.CDS.2807) or Sphingosinicella_microcystinivorans_B9__.RAST.CDS.335 or (Sphingosinicella_microcystinivorans_B9__.RAST.CDS.2807 or Sphingosinicella_microcystinivorans_B9__.RAST.CDS.2103)

12. Hydrolysis of Glycyl-L-glutamine, EC 3.4.11.23
   Glycyl-L-glutamine + H2O <=> L-glutamine + Glycine  (cytosol)
   Genes: Sphingosinicella_microcystinivorans_B9__.RAST.CDS.1113 or (Sphingosinicella_microcystinivorans_B9__.RAST.CDS.3118 or Sphingosinicella_microcystinivorans_B9__.RAST.CDS.3426) or (Sphingosinicella_microcystinivorans_B9__.RAST.CDS.512 or Sphingosinicella_microcystinivorans_B9__.RAST.CDS.966) or (Sphingosinicella_microcystinivorans_B9__.RAST.CDS.2103 or Sphingosinicella_microcystinivorans_B9__.RAST.CDS.2807) or Sphingosinicella_microcystinivorans_B9__.RAST.CDS.335 or (Sphingosinicella_microcystinivorans_B9__.RAST.CDS.2807 or Sphingosinicella_microcystinivorans_B9__.RAST.CDS.2103)

13. Hydrolysis of Glycyl-L-glutamate, EC 3.4.11.23
   Glycyl-L-glutamate + H2O <=> L-glutamate + Glycine  (cytosol)
   Genes: Sphingosinicella_microcystinivorans_B9__.RAST.CDS.1113 or (Sphingosinicella_microcystinivorans_B9__.RAST.CDS.3118 or Sphingosinicella_microcystinivorans_B9__.RAST.CDS.3426) or (Sphingosinicella_microcystinivorans_B9__.RAST.CDS.966 or Sphingosinicella_microcystinivorans_B9__.RAST.CDS.512) or (Sphingosinicella_microcystinivorans_B9__.RAST.CDS.2103 or Sphingosinicella_microcystinivorans_B9__.RAST.CDS.2807) or Sphingosinicella_microcystinivorans_B9__.RAST.CDS.335 or (Sphingosinicella_microcystinivorans_B9__.RAST.CDS.2103 or Sphingosinicella_microcystinivorans_B9__.RAST.CDS.2807)

14. Hydrolysis of Glycylleucine, EC 3.4.11.2
   Glycylleucine + H2O <=> Glycine + L-leucine  (cytosol)
   Genes: Sphingosinicella_microcystinivorans_B9__.RAST.CDS.1113 or (Sphingosinicella_microcystinivorans_B9__.RAST.CDS.3118 or Sphingosinicella_microcystinivorans_B9__.RAST.CDS.3426) or (Sphingosinicella_microcystinivorans_B9__.RAST.CDS.966 or Sphingosinicella_microcystinivorans_B9__.RAST.CDS.512) or (Sphingosinicella_microcystinivorans_B9__.RAST.CDS.2103 or Sphingosinicella_microcystinivorans_B9__.RAST.CDS.2807) or Sphingosinicella_microcystinivorans_B9__.RAST.CDS.335 or (Sphingosinicella_microcystinivorans_B9__.RAST.CDS.2103 or Sphingosinicella_microcystinivorans_B9__.RAST.CDS.2807)

15. Hydrolysis of Glycylphenylalanine, EC 3.4.11.2
   Glycylphenylalanine + H2O <=> Glycine + L-phenylalanine  (cytosol)
   Genes: Sphingosinicella_microcystinivorans_B9__.RAST.CDS.1113 or (Sphingosinicella_microcystinivorans_B9__.RAST.CDS.3426 or Sphingosinicella_microcystinivorans_B9__.RAST.CDS.3118) or (Sphingosinicella_microcystinivorans_B9__.RAST.CDS.512 or Sphingosinicella_microcystinivorans_B9__.RAST.CDS.966) or (Sphingosinicella_microcystinivorans_B9__.RAST.CDS.2103 or Sphingosinicella_microcystinivorans_B9__.RAST.CDS.2807) or Sphingosinicella_microcystinivorans_B9__.RAST.CDS.335 or (Sphingosinicella_microcystinivorans_B9__.RAST.CDS.2103 or Sphingosinicella_microcystinivorans_B9__.RAST.CDS.2807)

16. Hydrolysis of Prolylglycine, EC 3.4.13.18
   Glycylproline + H2O <=> Glycine + L-proline  (cytosol)
   Genes: Sphingosinicella_microcystinivorans_B9__.RAST.CDS.1113 or (Sphingosinicella_microcystinivorans_B9__.RAST.CDS.3426 or Sphingosinicella_microcystinivorans_B9__.RAST.CDS.3118) or (Sphingosinicella_microcystinivorans_B9__.RAST.CDS.966 or Sphingosinicella_microcystinivorans_B9__.RAST.CDS.512) or (Sphingosinicella_microcystinivorans_B9__.RAST.CDS.2103 or Sphingosinicella_microcystinivorans_B9__.RAST.CDS.2807) or Sphingosinicella_microcystinivorans_B9__.RAST.CDS.335 or (Sphingosinicella_microcystinivorans_B9__.RAST.CDS.2103 or Sphingosinicella_microcystinivorans_B9__.RAST.CDS.2807)

17. Hydrolysis of Glycyl-L-tyrosine, EC 3.4.11.23
   Glycyl-L-tyrosine + H2O <=> Glycine + L-tyrosine  (cytosol)
   Genes: Sphingosinicella_microcystinivorans_B9__.RAST.CDS.1113 or (Sphingosinicella_microcystinivorans_B9__.RAST.CDS.3118 or Sphingosinicella_microcystinivorans_B9__.RAST.CDS.3426) or (Sphingosinicella_microcystinivorans_B9__.RAST.CDS.512 or Sphingosinicella_microcystinivorans_B9__.RAST.CDS.966) or (Sphingosinicella_microcystinivorans_B9__.RAST.CDS.2103 or Sphingosinicella_microcystinivorans_B9__.RAST.CDS.2807) or Sphingosinicella_microcystinivorans_B9__.RAST.CDS.335 or (Sphingosinicella_microcystinivorans_B9__.RAST.CDS.2807 or Sphingosinicella_microcystinivorans_B9__.RAST.CDS.2103)

18. Gly-Cys aminopeptidase
   Gly-Cys + H2O => L-cysteine + Glycine  (cytosol)
   Genes: Sphingosinicella_microcystinivorans_B9__.RAST.CDS.1113 or (Sphingosinicella_microcystinivorans_B9__.RAST.CDS.3118 or Sphingosinicella_microcystinivorans_B9__.RAST.CDS.3426) or (Sphingosinicella_microcystinivorans_B9__.RAST.CDS.966 or Sphingosinicella_microcystinivorans_B9__.RAST.CDS.512) or (Sphingosinicella_microcystinivorans_B9__.RAST.CDS.2807 or Sphingosinicella_microcystinivorans_B9__.RAST.CDS.2103) or Sphingosinicella_microcystinivorans_B9__.RAST.CDS.335 or (Sphingosinicella_microcystinivorans_B9__.RAST.CDS.2103 or Sphingosinicella_microcystinivorans_B9__.RAST.CDS.2807)

Genes: Sphingosinicella_microcystinivorans_B9__.RAST.CDS.1113, Sphingosinicella_microcystinivorans_B9__.RAST.CDS.3118, Sphingosinicella_microcystinivorans_B9__.RAST.CDS.3426, Sphingosinicella_microcystinivorans_B9__.RAST.CDS.966, Sphingosinicella_microcystinivorans_B9__.RAST.CDS.512, Sphingosinicella_microcystinivorans_B9__.RAST.CDS.2807, Sphingosinicella_microcystinivorans_B9__.RAST.CDS.2103, Sphingosinicella_microcystinivorans_B9__.RAST.CDS.335